# External stimuli response

Organism: Lupinus albus
Source: MapMan bin assignment (PLAZA 5.0)

External stimuli response > light (86):
Lalb_Chr10g0100081, Lalb_Chr11g0065411, Lalb_Chr20g0110991, Lalb_Chr10g0098231, Lalb_Chr06g0167211, Lalb_Chr17g0345671, Lalb_Chr19g0125241, Lalb_Chr06g0161721, Lalb_Chr24g0394331, Lalb_Chr14g0376051, Lalb_Chr18g0055381, Lalb_Chr20g0120841, Lalb_Chr09g0329321, Lalb_Chr08g0237441, Lalb_Chr03g0025621, Lalb_Chr02g0141571, Lalb_Chr01g0022061, Lalb_Chr22g0353131, Lalb_Chr21g0309961, Lalb_Chr18g0046241, Lalb_Chr23g0268901, Lalb_Chr03g0041321, Lalb_Chr01g0019351, Lalb_Chr08g0245171, Lalb_Chr02g0154951,
Lalb_Chr05g0222461, Lalb_Chr24g0396431, Lalb_Chr12g0203031, Lalb_Chr10g0102401, Lalb_Chr17g0340621, Lalb_Chr11g0071511, Lalb_Chr13g0297041, Lalb_Chr01g0002501, Lalb_Chr01g0018161, Lalb_Chr17g0341611, Lalb_Chr05g0220401, Lalb_Chr04g0251661, Lalb_Chr23g0269131, Lalb_Chr01g0009771, Lalb_Chr04g0254651, Lalb_Chr09g0330811, Lalb_Chr18g0047021, Lalb_Chr02g0147371, Lalb_Chr06g0167261, Lalb_Chr13g0298061, Lalb_Chr05g0229041, Lalb_Chr07g0194441, Lalb_Chr12g0202381, Lalb_Chr18g0049281, Lalb_Chr10g0099301,
Lalb_Chr06g0163461, Lalb_Chr14g0368001, Lalb_Chr19g0132621, Lalb_Chr24g0399521, Lalb_Chr25g0287551, Lalb_Chr05g0224261, Lalb_Chr20g0115101, Lalb_Chr08g0238151, Lalb_Chr18g0058671, Lalb_Chr11g0068661, Lalb_Chr19g0125631, Lalb_Chr04g0253141, Lalb_Chr04g0249041, Lalb_Chr21g0312011, Lalb_Chr02g0147481, Lalb_Chr06g0165281, Lalb_Chr17g0347231, Lalb_Chr22g0355841, Lalb_Chr05g0217421, Lalb_Chr22g0358291, Lalb_Chr15g0083991, Lalb_Chr01g0017591, Lalb_Chr20g0111741, Lalb_Chr21g0314221, Lalb_Chr20g0116561,
Lalb_Chr25g0286351, Lalb_Chr16g0390531, Lalb_Chr25g0289661, Lalb_Chr09g0326671, Lalb_Chr16g0382651, Lalb_Chr04g0256331, Lalb_Chr04g0254521, Lalb_Chr14g0371101, Lalb_Chr11g0069291, Lalb_Chr19g0125971, Lalb_Chr04g0255331

External stimuli response > symbiont (34):
- Lalb_Chr02g0141111
- Lalb_Chr02g0150011
- Lalb_Chr02g0150871
- Lalb_Chr02g0157201
- Lalb_Chr02g0157291
- Lalb_Chr03g0031861
- Lalb_Chr03g0037911
- Lalb_Chr03g0037921
- Lalb_Chr04g0246951
- Lalb_Chr04g0249961
- Lalb_Chr05g0215441
- Lalb_Chr05g0227441
- Lalb_Chr07g0186551
- Lalb_Chr08g0236331
- Lalb_Chr08g0246441
- Lalb_Chr09g0322711
- Lalb_Chr09g0322721
- Lalb_Chr09g0325781
- Lalb_Chr10g0104311
- Lalb_Chr10g0107661
- Lalb_Chr12g0197461
- Lalb_Chr14g0364571
- Lalb_Chr15g0076801
- Lalb_Chr18g0061051
- Lalb_Chr19g0132601
- Lalb_Chr19g0138421
- Lalb_Chr22g0352691
- Lalb_Chr22g0358871
- Lalb_Chr22g0359061
- Lalb_Chr23g0265751
- Lalb_Chr23g0270931
- Lalb_Chr23g0270961
- Lalb_Chr24g0396651
- Lalb_Chr25g0281441

External stimuli response > virus (33):
- Lalb_Chr01g0010281
- Lalb_Chr01g0019521
- Lalb_Chr01g0020311
- Lalb_Chr01g0021451
- Lalb_Chr02g0149021
- Lalb_Chr02g0150701
- Lalb_Chr02g0151111
- Lalb_Chr02g0152711
- Lalb_Chr04g0258801
- Lalb_Chr05g0213721
- Lalb_Chr05g0214061
- Lalb_Chr05g0217531
- Lalb_Chr06g0170031
- Lalb_Chr07g0188061
- Lalb_Chr09g0323621
- Lalb_Chr09g0326781
- Lalb_Chr10g0104301
- Lalb_Chr10g0104321
- Lalb_Chr11g0062361
- Lalb_Chr12g0209241
- Lalb_Chr13g0293171
- Lalb_Chr14g0369191
- Lalb_Chr16g0379191
- Lalb_Chr16g0386121
- Lalb_Chr16g0387661
- Lalb_Chr17g0346081
- Lalb_Chr18g0053471
- Lalb_Chr19g0127341
- Lalb_Chr19g0129371
- Lalb_Chr21g0312511
- Lalb_Chr22g0355521
- Lalb_Chr24g0399001
- Lalb_Chr25g0285441

External stimuli response > multi-stress (3):
Lalb_Chr15g0078571 Lalb_Chr18g0047121 Lalb_Chr18g0051691

External stimuli response > carbon dioxide (7):
- Lalb_Chr15g0087891
- Lalb_Chr17g0338321
- Lalb_Chr16g0384521
- Lalb_Chr12g0201541
- Lalb_Chr06g0176051
- Lalb_Chr07g0182681
- Lalb_Chr18g0056881

External stimuli response > gravity (26):
- Lalb_Chr00c01g0403751
- Lalb_Chr02g0141371
- Lalb_Chr02g0144551
- Lalb_Chr02g0145811
- Lalb_Chr02g0153441
- Lalb_Chr03g0035171
- Lalb_Chr05g0213701
- Lalb_Chr05g0216161
- Lalb_Chr05g0217221
- Lalb_Chr06g0161511
- Lalb_Chr06g0165951
- Lalb_Chr06g0171191
- Lalb_Chr08g0242691
- Lalb_Chr09g0323601
- Lalb_Chr09g0326531
- Lalb_Chr10g0092031
- Lalb_Chr10g0101391
- Lalb_Chr14g0372551
- Lalb_Chr15g0076781
- Lalb_Chr16g0378871
- Lalb_Chr16g0381421
- Lalb_Chr19g0123861
- Lalb_Chr21g0305391
- Lalb_Chr21g0308801
- Lalb_Chr22g0360281
- Lalb_Chr23g0269861

External stimuli response > temperature (29):
- Lalb_Chr16g0377481
- Lalb_Chr01g0007031
- Lalb_Chr02g0159021
- Lalb_Chr03g0036871
- Lalb_Chr18g0055171
- Lalb_Chr19g0133461
- Lalb_Chr05g0228771
- Lalb_Chr11g0069251
- Lalb_Chr18g0058671
- Lalb_Chr03g0025031
- Lalb_Chr25g0285961
- Lalb_Chr16g0392081
- Lalb_Chr09g0320081
- Lalb_Chr01g0001721
- Lalb_Chr23g0268281
- Lalb_Chr03g0031111
- Lalb_Chr21g0316931
- Lalb_Chr19g0139191
- Lalb_Chr16g0381201
- Lalb_Chr10g0093231
- Lalb_Chr10g0093191
- Lalb_Chr03g0024391
- Lalb_Chr12g0202451
- Lalb_Chr23g0272891
- Lalb_Chr25g0285211
- Lalb_Chr13g0302911
- Lalb_Chr21g0304911
- Lalb_Chr20g0120841
- Lalb_Chr06g0160961

External stimuli response > drought (4):
- Lalb_Chr08g0243681
- Lalb_Chr11g0064061
- Lalb_Chr13g0302541
- Lalb_Chr07g0178481

External stimuli response > salinity (20):
Lalb_Chr01g0013391, Lalb_Chr04g0252441, Lalb_Chr07g0187691, Lalb_Chr08g0242641, Lalb_Chr10g0094491, Lalb_Chr10g0103151, Lalb_Chr10g0104431, Lalb_Chr11g0066851, Lalb_Chr13g0293001, Lalb_Chr13g0293811, Lalb_Chr13g0301781, Lalb_Chr15g0083661, Lalb_Chr17g0344891, Lalb_Chr18g0051921, Lalb_Chr18g0051931, Lalb_Chr18g0053271, Lalb_Chr18g0053431, Lalb_Chr20g0114361, Lalb_Chr23g0271591, Lalb_Chr24g0399631

External stimuli response > toxic compounds (21):
Lalb_Chr01g0006561, Lalb_Chr02g0153501, Lalb_Chr03g0024421, Lalb_Chr03g0042231, Lalb_Chr05g0212351, Lalb_Chr05g0229801, Lalb_Chr06g0171251, Lalb_Chr07g0194411, Lalb_Chr07g0194601, Lalb_Chr12g0210241, Lalb_Chr13g0290951, Lalb_Chr16g0377301, Lalb_Chr18g0048151, Lalb_Chr18g0055281, Lalb_Chr19g0125331, Lalb_Chr20g0113801, Lalb_Chr20g0113811, Lalb_Chr20g0117781, Lalb_Chr21g0307531, Lalb_Chr25g0288931, Lalb_Chr25g0289321

External stimuli response > damage (7):
- Lalb_Chr02g0141691
- Lalb_Chr02g0150951
- Lalb_Chr07g0184821
- Lalb_Chr11g0068051
- Lalb_Chr12g0203551
- Lalb_Chr19g0129861
- Lalb_Chr24g0393671

External stimuli response > pathogen (148):
Lalb_Chr12g0206521, Lalb_Chr12g0206371, Lalb_Chr18g0047631, Lalb_Chr02g0141271, Lalb_Chr01g0022231, Lalb_Chr22g0354031, Lalb_Chr15g0089261, Lalb_Chr11g0074921, Lalb_Chr25g0289311, Lalb_Chr11g0074911, Lalb_Chr21g0315251, Lalb_Chr21g0316711, Lalb_Chr10g0091271, Lalb_Chr17g0339371, Lalb_Chr10g0097861, Lalb_Chr10g0097871, Lalb_Chr12g0202751, Lalb_Chr12g0201431, Lalb_Chr06g0175851, Lalb_Chr03g0041531, Lalb_Chr19g0125811, Lalb_Chr04g0254801, Lalb_Chr06g0171291, Lalb_Chr22g0357431, Lalb_Chr05g0226851,
Lalb_Chr10g0099881, Lalb_Chr25g0284491, Lalb_Chr11g0074881, Lalb_Chr05g0229081, Lalb_Chr04g0249871, Lalb_Chr18g0061111, Lalb_Chr07g0189481, Lalb_Chr04g0248241, Lalb_Chr16g0388441, Lalb_Chr22g0351821, Lalb_Chr17g0341991, Lalb_Chr08g0244711, Lalb_Chr04g0260511, Lalb_Chr18g0060621, Lalb_Chr22g0357361, Lalb_Chr15g0087911, Lalb_Chr15g0090511, Lalb_Chr18g0059931, Lalb_Chr15g0077621, Lalb_Chr04g0251901, Lalb_Chr12g0209111, Lalb_Chr20g0110681, Lalb_Chr04g0260501, Lalb_Chr06g0173681, Lalb_Chr03g0032131,
Lalb_Chr11g0068851, Lalb_Chr01g0006151, Lalb_Chr12g0199261, Lalb_Chr16g0388421, Lalb_Chr02g0141701, Lalb_Chr08g0237751, Lalb_Chr08g0232281, Lalb_Chr05g0226801, Lalb_Chr01g0007361, Lalb_Chr19g0125301, Lalb_Chr04g0263521, Lalb_Chr03g0043431, Lalb_Chr01g0010751, Lalb_Chr12g0202761, Lalb_Chr14g0366161, Lalb_Chr13g0299271, Lalb_Chr08g0236121, Lalb_Chr04g0246981, Lalb_Chr02g0140771, Lalb_Chr04g0257161, Lalb_Chr17g0335651, Lalb_Chr21g0319301, Lalb_Chr19g0132991, Lalb_Chr07g0184261, Lalb_Chr05g0222361,
Lalb_Chr16g0392501, Lalb_Chr08g0232601, Lalb_Chr03g0036591, Lalb_Chr06g0161891, Lalb_Chr05g0221101, Lalb_Chr18g0051451, Lalb_Chr22g0357441, Lalb_Chr18g0046021, Lalb_Chr23g0265851, Lalb_Chr15g0087931, Lalb_Chr18g0060611, Lalb_Chr12g0209931, Lalb_Chr19g0137841, Lalb_Chr07g0188281, Lalb_Chr25g0289041, Lalb_Chr06g0173671, Lalb_Chr08g0232641, Lalb_Chr16g0391851, Lalb_Chr13g0297941, Lalb_Chr10g0103641, Lalb_Chr12g0200181, Lalb_Chr04g0251271, Lalb_Chr07g0180311, Lalb_Chr07g0189131, Lalb_Chr24g0394131,
Lalb_Chr03g0039741, Lalb_Chr08g0231641, Lalb_Chr05g0213151, Lalb_Chr24g0399151, Lalb_Chr11g0068651, Lalb_Chr02g0156051, Lalb_Chr19g0133001, Lalb_Chr21g0314961, Lalb_Chr16g0384181, Lalb_Chr02g0150351, Lalb_Chr14g0363221, Lalb_Chr15g0086971, Lalb_Chr14g0365831, Lalb_Chr24g0400351, Lalb_Chr11g0063591, Lalb_Chr23g0273061, Lalb_Chr10g0101581, Lalb_Chr13g0300341, Lalb_Chr12g0206491, Lalb_Chr18g0053261, Lalb_Chr07g0190881, Lalb_Chr11g0074891, Lalb_Chr01g0013631, Lalb_Chr21g0305661, Lalb_Chr20g0110711,
Lalb_Chr14g0375111, Lalb_Chr07g0188821, Lalb_Chr03g0042281, Lalb_Chr19g0124131, Lalb_Chr13g0299431, Lalb_Chr19g0127881, Lalb_Chr07g0178211, Lalb_Chr02g0153561, Lalb_Chr08g0233931, Lalb_Chr07g0183991, Lalb_Chr17g0345461, Lalb_Chr17g0346191, Lalb_Chr02g0157621, Lalb_Chr19g0127891, Lalb_Chr11g0064181, Lalb_Chr13g0303021, Lalb_Chr23g0269171, Lalb_Chr05g0230071, Lalb_Chr04g0263991, Lalb_Chr20g0118051, Lalb_Chr16g0392511, Lalb_Chr12g0206501, Lalb_Chr03g0026621

Identifier: 26
Child terms with annotated genes: External stimuli response > light (86); External stimuli response > symbiont (34); External stimuli response > virus (33); External stimuli response > multi-stress (3); External stimuli response > carbon dioxide (7); External stimuli response > gravity (26); External stimuli response > temperature (29); External stimuli response > drought (4); External stimuli response > salinity (20); External stimuli response > toxic compounds (21); External stimuli response > damage (7); External stimuli response > pathogen (148)
